A KEGG organism pathway
Organism: Rothia aeria (Prokaryotes > Bacteria > Actinomycetota > Rothia)
Genes are placed on KEGG's reference pathway by orthology. The organism may not use every step.

Reaction sequence 1 (genes listed for only part of it)
1) D-Fructose 6-phosphate <=> D-Mannose 6-phosphate. D-Mannose 6-phosphate <=> D-Fructose 6-phosphate (R00772, EC 5.3.1.8). Catalysed by mannose-6-phosphate isomerase: RA11412_0029.
2) D-Mannose 6-phosphate <=> D-Mannose 1-phosphate. Reaction R01818. No gene is listed for this step.
3) D-Mannose 1-phosphate => GDP-mannose. GTP + D-Mannose 1-phosphate <=> Diphosphate + GDP-mannose (R00885, EC 2.7.7.13). Catalysed by mannose-1-phosphate guanylyltransferase: RA11412_1024.

Further reactions
* D-Fructose => D-Fructose 6-phosphate. ATP + D-Fructose <=> ADP + D-Fructose 6-phosphate (R00760, EC 2.7.1.4). Catalysed by fructokinase: RA11412_0606.
* D-Fructose 6-phosphate => D-Fructose 1,6-bisphosphate. ATP + D-Fructose 6-phosphate <=> ADP + D-Fructose 1,6-bisphosphate (R00756, EC 2.7.1.11). Catalysed by ATP-dependent phosphofructokinase / diphosphate-dependent phosphofructokinase: RA11412_2627.
* D-Fructose 1,6-bisphosphate => D-Fructose 6-phosphate. D-Fructose 1,6-bisphosphate + H2O <=> D-Fructose 6-phosphate + Orthophosphate (R00762, EC 3.1.3.11). Catalysed by fructose-1,6-bisphosphatase II: RA11412_1067.
* D-Fructose 6-phosphate <=> D-Fructose 1,6-bisphosphate. Diphosphate + D-Fructose 6-phosphate <=> Orthophosphate + D-Fructose 1,6-bisphosphate (R00764, EC 2.7.1.90). Catalysed by ATP-dependent phosphofructokinase / diphosphate-dependent phosphofructokinase: RA11412_2627.
* D-Fructose 1,6-bisphosphate <=> D-Glyceraldehyde 3-phosphate. D-Fructose 1,6-bisphosphate <=> Glycerone phosphate + D-Glyceraldehyde 3-phosphate (R01068, EC 4.1.2.13). Catalysed by fructose-bisphosphate aldolase, class II: RA11412_0634.
* D-Glyceraldehyde 3-phosphate <=> Glycerone phosphate (R01015, EC 5.3.1.1). Catalysed by triosephosphate isomerase (TIM): RA11412_1710.
* D-Fructose 1-phosphate <=> Glycerone phosphate + D-Glyceraldehyde (R02568, EC 4.1.2.13). Catalysed by fructose-bisphosphate aldolase, class II: RA11412_0634.
* D-Fructose 1-phosphate => D-Fructose 1,6-bisphosphate. ATP + D-Fructose 1-phosphate <=> ADP + D-Fructose 1,6-bisphosphate (R13203, EC 2.7.1.56). Catalysed by 1-phosphofructokinase: RA11412_0165.
* D-Fructose => D-Fructose 1-phosphate. Protein N(pi)-phospho-L-histidine + D-Fructose <=> Protein histidine + D-Fructose 1-phosphate (R03232, EC 2.7.1.202). Catalysed by fructose PTS system EIIBC or EIIC component: RA11412_0164.
* D-Mannose => D-Mannose 6-phosphate. Protein N(pi)-phospho-L-histidine + D-Mannose <=> Protein histidine + D-Mannose 6-phosphate (R02630, EC 2.7.1.191). Catalysed by mannose PTS system EIIAB component: RA11412_0516; mannose PTS system EIIC component: RA11412_0515; mannose PTS system EIID component: RA11412_0514.
* D-Allose 6-phosphate <=> D-Allulose 6-phosphate (R09030, EC 5.3.1.6). Catalysed by ribose 5-phosphate isomerase B: RA11412_2048.

This pathway is Fructose and mannose metabolism - Rothia aeria.
KEGG pathway raj00051
Class: Metabolism > Carbohydrate metabolism
